AGORA2 Streptococcus sobrinus TCI 50: Pyruvate metabolism
Organism: Streptococcus sobrinus TCI 50
13 reactions and 16 genes.

1. acetaldehyde dehydrogenase (acetylating), EC 1.2.1.10
   Acetaldehyde + Coenzyme A + Nicotinamide adenine dinucleotide <=> Acetyl-CoA + proton + Nicotinamide adenine dinucleotide - reduced  (cytosol)
   Genes: K13_RS0102365

2. Acetyl-CoA:carbon-dioxide ligase (ADP-forming), EC 6.4.1.2
   Acetyl-CoA + Carboxybiotin-carboxyl-carrier protein => Holocarboxylase (biotin covalent bound to Lys residue of apoC) + Malonyl-CoA  (cytosol)
   Genes: K13_RS0107525 and K13_RS0107520

3. phosphotransacetylase, EC 2.3.1.8
   Acetyl-CoA + hydrogenphosphate <=> Acetyl phosphate + Coenzyme A  (cytosol)
   Genes: K13_RS0105245

4. acetate kinase, EC 2.7.2.1
   Acetate + ATP <=> Acetyl phosphate + ADP  (cytosol)
   Genes: K13_RS0105370

5. alcohol dehydrogenase (glycerol), EC 1.1.1.1
   D-Glyceraldehyde + proton + Nicotinamide adenine dinucleotide - reduced <=> Glycerol + Nicotinamide adenine dinucleotide  (cytosol)
   Genes: K13_RS0102365 or K13_RS0101730 or K13_RS0110960

6. L-Lactate dehydrogenase, irreversible
   2 Ferricytochrome c + L-lactate => 2 Ferrocytochrome C + 2 proton + Pyruvate  (cytosol)
   Genes: K13_RS0105220 or K13_RS0101085

7. pyruvate formate lyase, EC 2.3.1.54
   Coenzyme A + Pyruvate => Acetyl-CoA + Formate  (cytosol)
   Genes: K13_RS0110385

8. L-Lactate dehydrogenase (ubiquinone), EC 1.1.2.3
   L-lactate + Ubiquinone-8 => Pyruvate + Ubiquinol-8  (cytosol)
   Genes: K13_RS0105220 or K13_RS0101085

9. L-Lactate dehydrogenase (menaquinone), EC 1.1.2.3
   L-lactate + Menaquinone 8 => Menaquinol 8 + Pyruvate  (cytosol)
   Genes: K13_RS0101085 or K13_RS0105220

10. phosphoenolpyruvate carboxylase, reversible, EC 4.1.1.31
   proton + Oxaloacetate + hydrogenphosphate <=> Carbon dioxide + Water + Phosphoenolpyruvate  (cytosol)
   Genes: K13_RS0103480

11. Dihydroxyacetone phosphotransferase, EC 2.7.1.121
   glycerone + Phosphoenolpyruvate => Dihydroxyacetone phosphate + Pyruvate  (cytosol)
   Genes: K13_RS0109040 or K13_RS0109040 or K13_RS0110075 or K13_RS0110080

12. Hydroxyacylglutathione Hydrolase, EC 3.1.2.6
   Water + (R)-S-lactoylglutathionate(1-) => Reduced glutathione + proton + D-lactate  (cytosol)
   Genes: K13_RS0101700

13. Lactoylglutathione Lyase, EC 4.4.1.5
   Reduced glutathione + methylglyoxal => (R)-S-lactoylglutathionate(1-)  (cytosol)
   Genes: K13_RS0106710